# Fructose and mannose metabolism - Thermofilum adornatum 1505
KEGG pathway tcb00051
Organism: Thermofilum adornatum 1505 (Prokaryotes > Archaea > Thermoproteota > Thermofilum)
Derived from the reference map by orthology, which does not show that the pathway is active here.
Class: Metabolism > Carbohydrate metabolism

GDP-Man biosynthesis, Fru-6P => GDP-Man (module M01000, complete in this genome):
1. D-Fructose 6-phosphate <=> D-Mannose 6-phosphate. D-Mannose 6-phosphate <=> D-Fructose 6-phosphate (R00772, EC 5.3.1.8). Catalysed by glucose/mannose-6-phosphate isomerase: TCARB_1954.
2. D-Mannose 6-phosphate <=> D-Mannose 1-phosphate. Reaction R01818. No gene is listed for this step.
3. D-Mannose 1-phosphate => GDP-mannose. GTP + D-Mannose 1-phosphate <=> Diphosphate + GDP-mannose (R00885, EC 2.7.7.13). Catalysed by mannose-1-phosphate guanylyltransferase: TCARB_0198, TCARB_1381.

Further reactions:
* D-Fructose 1,6-bisphosphate <=> D-Glyceraldehyde 3-phosphate. D-Fructose 1,6-bisphosphate <=> Glycerone phosphate + D-Glyceraldehyde 3-phosphate (R01068, EC 4.1.2.13). Catalysed by fructose-bisphosphate aldolase, class I: TCARB_0585; fructose-bisphosphate aldolase / 2-amino-3,7-dideoxy-D-threo-hept-6-ulosonate synthase: TCARB_0208, TCARB_1172.
* D-Glyceraldehyde 3-phosphate <=> Glycerone phosphate (R01015, EC 5.3.1.1). Catalysed by triosephosphate isomerase (TIM): TCARB_0229.
* D-Fructose 1-phosphate <=> Glycerone phosphate + D-Glyceraldehyde (R02568, EC 4.1.2.13). Catalysed by fructose-bisphosphate aldolase, class I: TCARB_0585; fructose-bisphosphate aldolase / 2-amino-3,7-dideoxy-D-threo-hept-6-ulosonate synthase: TCARB_0208, TCARB_1172.
* D-Mannose => D-Mannose 6-phosphate. Protein N(pi)-phospho-L-histidine + D-Mannose <=> Protein histidine + D-Mannose 6-phosphate (R02630, EC 2.7.1.191). Catalysed by mannose PTS system EIIA component: TCARB_0411; mannose PTS system EIID component: TCARB_0413.
* D-Sorbitol <=> D-Fructose. D-Sorbitol + NAD+ <=> D-Fructose + NADH + H+ (R00875, EC 1.1.1.14). Catalysed by L-iditol 2-dehydrogenase: TCARB_1173.
* L-Fuculose 1-phosphate => (S)-Lactaldehyde + Glycerone phosphate. L-Fuculose 1-phosphate <=> Glycerone phosphate + (S)-Lactaldehyde (R02262, EC 4.1.2.17). Catalysed by L-fuculose-phosphate aldolase: TCARB_1095.
* D-Allose 6-phosphate <=> D-Allulose 6-phosphate (R09030, EC 5.3.1.6). Catalysed by ribose 5-phosphate isomerase B: TCARB_0988.

Modules complete in this genome:
* GDP-Man biosynthesis, Fru-6P => GDP-Man (M01000)
